One subsystem of EMBL GEMs Sinorhizobium meliloti 1021, a genome-scale metabolic model of Sinorhizobium meliloti 1021: 16 reactions and 22 genes.
The model file names no subsystems; reactions are grouped by the subsystem or pathway that their identifiers have in BiGG, VMH, KEGG or MetaCyc, so a group may be only a fragment of its pathway.

1. Allantoate amidinohydrolase  reversible, EC 3.5.3.4
   Allantoate + H2O <-> (-)-Ureidoglycolate + Urea  (cytosol)
   Genes: NP_437327.1

2. Phosphoribosylpyrophosphate synthetase, EC 2.7.6.1
   ATP + Alpha-D-Ribose 5-phosphate <-> AMP + H+ + 5-Phospho-alpha-D-ribose 1-diphosphate  (cytosol)
   Genes: NP_386454.1

3. ATP phosphoribosyltransferase, EC 2.4.2.17
   ATP + 5-Phospho-alpha-D-ribose 1-diphosphate -> Diphosphate + 1-(5-Phosphoribosyl)-ATP  (cytosol)
   Genes: NP_384894.1

4. Phosphoribosyl-ATP pyrophosphatase, EC 3.6.1.31
   H2O + 1-(5-Phosphoribosyl)-ATP -> H+ + Diphosphate + 1-(5-Phosphoribosyl)-AMP  (cytosol)
   Genes: NP_384156.1 or NP_385525.1

5. Phosphoribosyl-AMP cyclohydrolase, EC 3.5.4.19
   H2O + 1-(5-Phosphoribosyl)-AMP -> 1-(5-Phosphoribosyl)-5-[(5-phosphoribosylamino)methylideneamino]imidazole-4-carboxamide  (cytosol)
   Genes: NP_384156.1 or NP_385525.1

6. 1-(5-phosphoribosyl)-5-[(5-phosphoribosylamino)methylideneamino)imidazole-4-carboxamide isomerase, EC 5.3.1.16
   1-(5-Phosphoribosyl)-5-[(5-phosphoribosylamino)methylideneamino]imidazole-4-carboxamide <-> 5-[(5-phospho-1-deoxyribulos-1-ylamino)methylideneamino]-1-(5-phosphoribosyl)imidazole-4-carboxamide  (cytosol)
   Genes: NP_384158.1

7. Imidazole-glycerol-3-phosphate synthase, EC 4.1.3.-
   L-Glutamine + 5-[(5-phospho-1-deoxyribulos-1-ylamino)methylideneamino]-1-(5-phosphoribosyl)imidazole-4-carboxamide -> 5-Amino-1-(5-Phospho-D-ribosyl)imidazole-4-carboxamide + D-erythro-1-(Imidazol-4-yl)glycerol 3-phosphate + L-Glutamate + H+  (cytosol)
   Genes: NP_384157.1 and NP_384159.1

8. Imidazoleglycerol-phosphate dehydratase, EC 4.2.1.19
   D-erythro-1-(Imidazol-4-yl)glycerol 3-phosphate -> H2O + 3-(Imidazol-4-yl)-2-oxopropyl phosphate  (cytosol)
   Genes: NP_384161.1

9. Histidinol-phosphate transaminase, EC 2.6.1.9
   L-Glutamate + 3-(Imidazol-4-yl)-2-oxopropyl phosphate -> 2-Oxoglutarate + L-Histidinol phosphate  (cytosol)
   Genes: NP_385155.1 or NP_387374.1

10. Histidinol-phosphatase, EC 3.1.3.15
   H2O + L-Histidinol phosphate -> L-Histidinol + Phosphate  (cytosol)
   Genes: NP_384161.1 or NP_436699.1

11. Histidinol dehydrogenase, EC 1.1.1.23
   H2O + L-Histidinol + 2 NAD+ -> 3 H+ + L-Histidine + 2 NADH  (cytosol)
   Genes: NP_384717.1 or NP_435458.3

12. Histidase r, EC 4.3.1.3
   L-Histidine -> Ammonium + Urocanate  (cytosol)
   Genes: NP_386809.1 or NP_435411.1 or NP_437371.1 or NP_437818.1

13. Urocanase, EC 4.2.1.49
   H2O + Urocanate -> 4-Imidazolone-5-propanoate  (cytosol)
   Genes: NP_437369.1

14. Imidazolonepropionase, EC 3.5.2.7
   H2O + 4-Imidazolone-5-propanoate -> H+ + N-Formimidoyl-L-glutamate  (cytosol)
   Genes: NP_437372.3

15. FORGLUIH, EC 3.5.3.13
   2 H+ + H2O + N-Formimidoyl-L-glutamate -> Ammonia + N-Formyl-L-glutamate  (cytosol)
   Genes: NP_386805.1

16. N-Formyl-L-glutamate amidohydrolase, EC 3.5.1.68
   H2O + N-Formyl-L-glutamate -> Formate + L-Glutamate + 2 H+  (cytosol)
   Genes: NP_437370.1

Subsystem: Histidine metabolism